Protein export - Pseudomonas wayambapalatensis
KEGG pathway pwy03060
Organism: Pseudomonas wayambapalatensis (Prokaryotes > Bacteria > other Gammaproteobacteria > Pseudomonas)
Derived from the reference map by orthology, which does not show that the pathway is active here.
Class: Genetic Information Processing > Folding, sorting and degradation

The protein export is the active transport of proteins from the cytoplasm to the exterior of the cell, or to the periplasmic compartment in Gram-negative bacteria. The sec dependent pathway is the general protein export system that transports newly synthesized proteins into or across the cell membrane. The translocation channel is formed from a conserved trimeric membrane protein complex, called the Sec61/SecY complex. The twin-arginine translocation (Tat) pathway is another protein transport system that transports folded proteins in bacteria, archaea, and chloroplasts. Many Tat systems comprise three functionally different membrane proteins, TatA, TatB, and TatC, but TatA and TatE seem to have overlapping functions, with TatA having by far the more important role.

## Genes
secY (HU734_023530): preprotein translocase subunit SecY [K03076]
secE (HU734_023695): preprotein translocase subunit SecE [K03073]
secG (HU734_022425): preprotein translocase subunit SecG [K03075]
secD (HU734_005125): protein translocase subunit SecD [K03072]
secF (HU734_005130): protein translocase subunit SecF [K03074]
yajC (HU734_005120): preprotein translocase subunit YajC [K03210]
yidC (HU734_000905): membrane protein insertase YidC [K03217]
secA (HU734_005770): preprotein translocase subunit SecA [K03070; EC 7.4.2.8]
secB (HU734_002350): protein-export chaperone SecB [K03071]
ffh (HU734_020375): signal recognition particle protein [K03106; EC 3.6.5.4]
ffs (HU734_017760): signal recognition particle sRNA small type [K01983]
ftsY (HU734_002060): signal recognition particle-docking protein FtsY [K03110]
HU734_002865: twin-arginine translocase TatA/TatE family subunit [K03116]
tatA (HU734_020515): twin-arginine translocase TatA/TatE family subunit [K03116]
tatB (HU734_002860): Sec-independent protein translocase protein TatB [K03117]
tatB (HU734_020520): Sec-independent protein translocase protein TatB [K03117]
tatC (HU734_002855): twin-arginine translocase subunit TatC [K03118]
tatC (HU734_020525): twin-arginine translocase subunit TatC [K03118]
lepB (HU734_020000): signal peptidase I [K03100; EC 3.4.21.89]
lspA (HU734_022150): signal peptidase II [K03101; EC 3.4.23.36]
